Pathway: beta-Lactam resistance - Leptotrichia shahii
KEGG pathway lsz01501
Organism: Leptotrichia shahii (Prokaryotes > Bacteria > Fusobacteriota > Leptotrichia)
The steps and any description are KEGG's general ones. This genome's genes are matched to them by orthology.
Class: Human Diseases > Drug resistance: antimicrobial

Interactions and regulation (reference wiring, genes placed by orthology)
* Key: -> activation, -| inhibition, => induced expression, =| repressed expression, --- binding, -+- dissociation, ..> indirect effect, -/- lost interaction, ... state change.
* beta-Lactam antibiotics -| JCM16776_0824 [mrcA]; pbp2; the complex of JCM16776_1866 [acrB] + JCM16776_1867 [acrA] + JCM16776_1868 [tolC]
* beta-Lactam antibiotics -> JCM16776_0019 [oppA] group (JCM16776_0019 [oppA], JCM16776_0020 [oppA], JCM16776_0021 [oppA], JCM16776_0022 [oppA], JCM16776_1364 [oppA], JCM16776_0015 [oppB], JCM16776_0016 [oppC], JCM16776_0017 [oppD], JCM16776_0018 [oppF]) (indirect effect)

Genes
* JCM16776_0019: family 5 extracellular solute-binding protein [K15580]
* JCM16776_0020: family 5 extracellular solute-binding protein [K15580]
* JCM16776_0021: family 5 extracellular solute-binding protein [K15580]
* JCM16776_0022: family 5 extracellular solute-binding protein [K15580]
* JCM16776_1364: ABC transporter, substrate-binding protein, family 5 [K15580]
* JCM16776_0015: alkaline phosphatase [K15581]
* JCM16776_0016: binding-protein-dependent transport system innermembrane protein [K15582]
* JCM16776_0017: oligopeptide/dipeptide ABC transporter ATPase [K15583]
* JCM16776_0018: ABC transporter [K10823]
* JCM16776_1867: RND family efflux transporter MFP subunit [K03585]
* JCM16776_1866: acriflavin resistance protein [K18138]
* JCM16776_1868: outer membrane efflux protein [K12340]
* JCM16776_0824: penicillin-binding protein [K05366; EC 2.4.99.28, 3.4.16.4]
* pbp2 (JCM16776_1838): penicillin-binding protein 2 [K05515; EC 3.4.16.4]
